Tetrahydrofolate interconversion in Pseudoruegeria aquimaris

Class: One-carbon metabolism. Proteins placed by automatic annotation (unreviewed entries).

Member: glycine hydroxymethyltransferase (EC 2.1.2.1); D-alanine 2-hydroxymethyltransferase (EC 2.1.2.7). Genes: glyA1 (PSA7680_01987, A0A1Y5SG44)
  (6R)-5,10-methylene-5,6,7,8-tetrahydrofolate + glycine + H2O = (6S)-5,6,7,8-tetrahydrofolate + L-serine [RHEA:15481]
  (6R)-5,10-methylene-5,6,7,8-tetrahydrofolate + D-alanine + H2O = 2-methylserine + (6S)-5,6,7,8-tetrahydrofolate [RHEA:10064]
Member: methylenetetrahydrofolate reductase (NADH) (EC 1.5.1.54); methylenetetrahydrofolate reductase [NAD(P)H] (EC 1.5.1.20). Genes: metF (PSA7680_03256, A0A1Y5TE46)
  (6S)-5-methyl-5,6,7,8-tetrahydrofolate + NAD(+) = (6R)-5,10-methylene-5,6,7,8-tetrahydrofolate + NADH + H(+) [RHEA:19821]
Member: formate--tetrahydrofolate ligase (EC 6.3.4.3). Genes: fhs (PSA7680_03274, A0A1Y5THQ8)
  (6S)-5,6,7,8-tetrahydrofolate + formate + ATP = (6R)-10-formyltetrahydrofolate + ADP + phosphate [RHEA:20221]
Member: methylenetetrahydrofolate dehydrogenase (NADP(+)) (EC 1.5.1.5); methenyltetrahydrofolate cyclohydrolase (EC 3.5.4.9). Genes: folD (PSA7680_03276, A0A1Y5TEL5)
  (6R)-5,10-methylene-5,6,7,8-tetrahydrofolate + NADP(+) = (6R)-5,10-methenyltetrahydrofolate + NADPH [RHEA:22812]
  (6R)-5,10-methenyltetrahydrofolate + H2O = (6R)-10-formyltetrahydrofolate + H(+) [RHEA:23700]
